A KEGG organism pathway
Organism: Mesomycoplasma conjunctivae (Prokaryotes > Bacteria > Mycoplasmatota > Mesomycoplasma)
The steps and any description are KEGG's general ones. This genome's genes are matched to them by orthology.
Only part of this genome's gene assignments is listed here.

[Reactions]
sn-Glycero-3-phosphocholine => sn-Glycerol 3-phosphate + Choline. sn-Glycero-3-phosphocholine + H2O <=> Choline + sn-Glycerol 3-phosphate (R01030, EC 3.1.4.46). Catalysed by glycerophosphoryl diester phosphodiesterase: ugpQ (MCJ_002740).
sn-Glycerol 3-phosphate => 1-Acyl-sn-glycerol 3-phosphate. Acyl phosphate + sn-Glycerol 3-phosphate <=> 1-Acyl-sn-glycerol 3-phosphate + Orthophosphate (R12241, EC 2.3.1.275). Catalysed by acyl phosphate:glycerol-3-phosphate acyltransferase: MCJ_006950.
sn-Glycero-3-phosphoethanolamine => Ethanolamine + sn-Glycerol 3-phosphate. sn-Glycero-3-phosphoethanolamine + H2O <=> Ethanolamine + sn-Glycerol 3-phosphate (R01470, EC 3.1.4.46). Catalysed by glycerophosphoryl diester phosphodiesterase: ugpQ.
Phosphatidylglycerol => Cardiolipin. 2 Phosphatidylglycerol <=> Cardiolipin + Glycerol (R07390, EC 2.7.8.-). Catalysed by cardiolipin synthase A/B: cls (MCJ_006610).

Name of this pathway: Glycerophospholipid metabolism - Mesomycoplasma conjunctivae
KEGG pathway mco00564
Class: Metabolism > Lipid metabolism
